A KEGG organism pathway
Organism: Pyricularia pennisetigena (Eukaryotes > Fungi > Ascomycetes > Sordariomycetes)
Genes are placed on KEGG's reference pathway by orthology. The organism may not use every step.

Reactions:
* 3-Oxo-OPC8-CoA => OPC6-CoA. OPC6-CoA + Acetyl-CoA <=> CoA + 3-Oxo-OPC8-CoA (R07891, EC 2.3.1.16). Catalysed by acetyl-CoA acyltransferase 1: PpBr36_03142, PpBr36_04068, PpBr36_10166.
* 3-Oxo-OPC6-CoA => OPC4-CoA. OPC4-CoA + Acetyl-CoA <=> CoA + 3-Oxo-OPC6-CoA (R07895, EC 2.3.1.16). Catalysed by acetyl-CoA acyltransferase 1: PpBr36_03142, PpBr36_04068, PpBr36_10166.
* 3-Oxo-OPC4-CoA => (+)-7-Isojasmonic acid CoA. (+)-7-Isojasmonic acid CoA + Acetyl-CoA <=> CoA + 3-Oxo-OPC4-CoA (R07899, EC 2.3.1.16). Catalysed by acetyl-CoA acyltransferase 1: PpBr36_03142, PpBr36_04068, PpBr36_10166.
* Phosphatidylcholine => (9Z,12Z,15Z)-Octadecatrienoic acid. Phosphatidylcholine + H2O <=> 1-Acyl-sn-glycero-3-phosphocholine + (9Z,12Z,15Z)-Octadecatrienoic acid (R07859, EC 3.1.1.4). Catalysed by TAG lipase / steryl ester hydrolase / phospholipase A2 / LPA acyltransferase: PpBr36_02759; cytosolic phospholipase A2: PpBr36_01039.

Name of this pathway: alpha-Linolenic acid metabolism - Pyricularia pennisetigena
KEGG pathway ppei00592
Class: Metabolism > Lipid metabolism
